Organism: Sorghum bicolor
Source: MapMan bin assignment (PLAZA 5.0)

Component CAP-D2A (1):
LOC8072251

Component CAP-G (1):
LOC8061517

Component CAP-H (1):
- LOC8074969 (condensin complex subunit 2)

MapMan bin: Cell cycle organisation > mitosis and meiosis > chromatin condensation > condensin I complex
Identifier: 13.3.1.2
Parent bin: Cell cycle organisation > mitosis and meiosis > chromatin condensation
Child terms with annotated genes: Cell cycle organisation > mitosis and meiosis > chromatin condensation > condensin I complex > component CAP-D2A (1); Cell cycle organisation > mitosis and meiosis > chromatin condensation > condensin I complex > component CAP-G (1); Cell cycle organisation > mitosis and meiosis > chromatin condensation > condensin I complex > component CAP-H (1)
